Glycerophospholipid metabolism in Mycobacterium malmesburyense WCM 7299
Subsystem of EMBL GEMs Mycobacterium malmesburyense WCM 7299, a genome-scale metabolic model of Mycobacterium malmesburyense WCM 7299. It holds 78 reactions and 23 genes.
The model file names no subsystems; reactions are grouped by the subsystem or pathway that their identifiers have in BiGG, VMH, KEGG or MetaCyc, so a group may be only a fragment of its pathway.

- 2-Acyl-sn-glycero-3-phosphoethanolamine (n-C16:1) + ATP + Hexadecenoate (n-C16:1) => AMP + Phosphatidylethanolamine (dihexadec-9enoyl, n-C16:1) + Diphosphate in the cytosol. 2-acyl-glycerophospho-ethanolamine acyltransferase (n-C16:1), encoded by WP_090345805.1.
- H+ + Octadecanoyl-ACP (n-C18:0ACP) + Phosphate => Acyl carrier protein + Octadecanoyl-phosphate (n-C18:0) in the cytosol. Acyl-(acyl carrier protein):phosphate acyltransferase (C18:0), no gene assigned.
- H2O + Octadecanoyl-phosphate (n-C18:0) => 2 H+ + Octadecanoate (n-C18:0) + Phosphate in the cytosol. Acylphosphatase (C18:0), encoded by WP_090339520.1.
- 2-Acyl-sn-glycero-3-phosphoethanolamine (n-C18:0) + ATP + Octadecanoate (n-C18:0) => AMP + Phosphatidylethanolamine (dioctadecanoyl, n-C18:0) + Diphosphate in the cytosol. 2-acyl-glycerophospho-ethanolamine acyltransferase (n-C18:0) (EC 2.3.1.40), encoded by WP_090345805.1.
- 2-Acyl-sn-glycero-3-phosphoglycerol (n-C18:0) + ATP + Octadecanoate (n-C18:0) => AMP + Phosphatidylglycerol (dioctadecanoyl, n-C18:0) + Diphosphate in the cytosol. 2-acyl-glycerophospho-glycerol acyltransferase (n-C18:0), encoded by WP_090345805.1.
- H+ + Cis-octadec-11-enoyl-[acyl-carrier protein] (n-C18:1) + Phosphate => Acyl carrier protein + Octadecanoyl-phosphate (n-C18:1) in the cytosol. Acyl-(acyl carrier protein):phosphate acyltransferase (C18:1), no gene assigned.
- H2O + Octadecanoyl-phosphate (n-C18:1) => 2 H+ + Octadecenoate (n-C18:1) + Phosphate in the cytosol. Acylphosphatase (C18:1), encoded by WP_090339520.1.
- 2-Acyl-sn-glycero-3-phosphoethanolamine (n-C18:1) + ATP + Octadecenoate (n-C18:1) => AMP + Phosphatidylethanolamine (dioctadec-11-enoyl, n-C18:1) + Diphosphate in the cytosol. 2-acyl-glycerophospho-ethanolamine acyltransferase (n-C18:1), encoded by WP_090345805.1.
- 2-Acyl-sn-glycero-3-phosphoglycerol (n-C18:1) + ATP + Octadecenoate (n-C18:1) => AMP + Phosphatidylglycerol (dioctadec-11-enoyl, n-C18:1) + Diphosphate in the cytosol. 2-acyl-glycerophospho-glycerol acyltransferase (n-C18:1), encoded by WP_090345805.1.
- 1,2-Diacyl-sn-glycerol (ditetradecanoyl, n-C14:0) + ATP => ADP + H+ + 1,2-ditetradecanoyl-sn-glycerol 3-phosphate in the cytosol. Diacylglycerol kinase (n-C14:0), encoded by WP_090345214.1.
- CTP + H+ + 1,2-ditetradecanoyl-sn-glycerol 3-phosphate => CDP-1,2-ditetradecanoylglycerol + Diphosphate in the cytosol. CDP-diacylglycerol synthetase (n-C14:0) (EC 2.7.7.41), encoded by WP_090343648.1.
- CDP-1,2-ditetradecanoylglycerol + Glycerol 3-phosphate => CMP + H+ + Phosphatidylglycerophosphate (ditetradecanoyl, n-C14:0) in the cytosol. Phosphatidylglycerol synthase (n-C14:0), no gene assigned.
- 1,2-Diacyl-sn-glycerol (dihexadecanoyl, n-C16:0) + ATP => ADP + H+ + 1,2-dihexadecanoyl-sn-glycerol 3-phosphate in the cytosol. Diacylglycerol kinase (n-C16:0) (EC 2.7.1.107), encoded by WP_090339004.1 or WP_090345214.1.
- CTP + H+ + 1,2-dihexadecanoyl-sn-glycerol 3-phosphate => CDP-1,2-dihexadecanoylglycerol + Diphosphate in the cytosol. CDP-diacylglycerol synthetase (n-C16:0) (EC 2.7.7.41), encoded by WP_090338833.1 or WP_090343648.1.
- CDP-1,2-dihexadecanoylglycerol + Myo-Inositol => CMP + H+ + Phosphatidyl 1D myo inositol in the cytosol. CDPPT160, encoded by WP_090343927.1.
- CDP-1,2-dihexadecanoylglycerol + Glycerol 3-phosphate => CMP + H+ + Phosphatidylglycerophosphate (dihexadecanoyl, n-C16:0) in the cytosol. Phosphatidylglycerol synthase (n-C16:0) (EC 2.7.8.5), encoded by WP_090342439.1 or WP_090344206.1.
- CDP-1,2-dihexadecanoylglycerol + L-Serine => CMP + H+ + Phosphatidylserine (dihexadecanoyl, n-C16:0) in the cytosol. Phosphatidylserine syntase (n-C16:0) (EC 2.7.8.8), encoded by WP_090338638.1.
- H+ + Phosphatidylserine (dihexadecanoyl, n-C16:0) => CO2 + Phosphatidylethanolamine (dihexadecanoyl, n-C16:0) in the cytosol. Phosphatidylserine decarboxylase (n-C16:0) (EC 4.1.1.65), encoded by WP_090338640.1.
- 1,2-Diacyl-sn-glycerol (dioctadecanoyl, n-C18:0) + ATP => ADP + H+ + 1,2-dioctadecanoyl-sn-glycerol 3-phosphate in the cytosol. Diacylglycerol kinase (n-C18:0), encoded by WP_090345214.1.
- CTP + H+ + 1,2-dioctadecanoyl-sn-glycerol 3-phosphate => CDP-1,2-dioctadecanoylglycerol + Diphosphate in the cytosol. CDP-diacylglycerol synthetase (n-C18:0) (EC 2.7.7.41), encoded by WP_090343648.1.
- CDP-1,2-dioctadecanoylglycerol + L-Serine => CMP + H+ + Phosphatidylserine (dioctadecanoyl, n-C18:0) in the cytosol. Phosphatidylserine syntase (n-C18:0) (EC 2.7.8.8), encoded by WP_090338638.1.
- H+ + Phosphatidylserine (dioctadecanoyl, n-C18:0) => CO2 + Phosphatidylethanolamine (dioctadecanoyl, n-C18:0) in the cytosol. Phosphatidylserine decarboxylase (n-C18:0) (EC 4.1.1.65), encoded by WP_090338640.1.
- 1,2-Diacyl-sn-glycerol (dioctadec-11-enoyl, n-C18:1) + ATP => ADP + H+ + 1,2-dioctadec-11-enoyl-sn-glycerol 3-phosphate in the cytosol. Diacylglycerol kinase (n-C18:1), encoded by WP_090345214.1.
- 2-dodecanoyl-sn-glycerol 3-phosphate + H2O => Dodecanoate (n-C12:0) + Glycerol 3-phosphate + 2 H+ in the cytosol. Lysophospholipase L2 (2-acylglycerophosphotidate, n-C12:0) (EC 3.1.1.5), no gene assigned.
- 2-Acyl-sn-glycero-3-phosphoethanolamine (n-C12:0) + ATP + Dodecanoate (n-C12:0) => AMP + Phosphatidylethanolamine (didodecanoyl, n-C12:0) + Diphosphate in the cytosol. 2-acyl-glycerophospho-ethanolamine acyltransferase (n-C12:0), encoded by WP_090345805.1.
- 2-Acyl-sn-glycero-3-phosphoglycerol (n-C12:0) + ATP + Dodecanoate (n-C12:0) => AMP + Phosphatidylglycerol (didodecanoyl, n-C12:0) + Diphosphate in the cytosol. 2-acyl-glycerophospho-glycerol acyltransferase (n-C12:0), encoded by WP_090345805.1.
- Dodecanoyl-ACP (n-C12:0ACP) + Glycerol 3-phosphate => 1-dodecanoyl-sn-glycerol 3-phosphate + Acyl carrier protein in the cytosol. Glycerol-3-phosphate acyltransferase (C12:0) (EC 2.3.1.15), no gene assigned.
- 1-dodecanoyl-sn-glycerol 3-phosphate + Dodecanoyl-ACP (n-C12:0ACP) => Acyl carrier protein + 1,2-didodecanoyl-sn-glycerol 3-phosphate in the cytosol. 1-tetradecanoyl-sn-glycerol 3-phosphate O-acyltransferase (n-C12:0) (EC 2.3.1.51), encoded by WP_090339511.1.
- Glycerol 3-phosphate + Myristoyl-ACP (n-C14:0ACP) => 1-tetradecanoyl-sn-glycerol 3-phosphate + Acyl carrier protein in the cytosol. Glycerol-3-phosphate acyltransferase (C14:0) (EC 2.3.1.15), no gene assigned.
- 1-tetradecanoyl-sn-glycerol 3-phosphate + Myristoyl-ACP (n-C14:0ACP) => Acyl carrier protein + 1,2-ditetradecanoyl-sn-glycerol 3-phosphate in the cytosol. 1-tetradecanoyl-sn-glycerol 3-phosphate O-acyltransferase (n-C14:0) (EC 2.3.1.51), encoded by WP_090339511.1.
- Glycerol 3-phosphate + Cis-tetradec-7-enoyl-[acyl-carrier protein] (n-C14:1) => 1-tetradec-7-enoyl-sn-glycerol 3-phosphate + Acyl carrier protein in the cytosol. Glycerol-3-phosphate acyltransferase (C14:1) (EC 2.3.1.15), no gene assigned.
- 1-tetradec-7-enoyl-sn-glycerol 3-phosphate + Cis-tetradec-7-enoyl-[acyl-carrier protein] (n-C14:1) => Acyl carrier protein + 1,2-ditetradec-7-enoyl-sn-glycerol 3-phosphate in the cytosol. 1-tetradec-7-enoyl-sn-glycerol 3-phosphate O-acyltransferase (n-C14:1) (EC 2.3.1.51), encoded by WP_090339511.1.
- Glycerol 3-phosphate + Palmitoyl-ACP (n-C16:0ACP) => 1-hexadecanoyl-sn-glycerol 3-phosphate + Acyl carrier protein in the cytosol. Glycerol-3-phosphate acyltransferase (C16:0) (EC 2.3.1.15), encoded by WP_090339822.1.
- 1-hexadecanoyl-sn-glycerol 3-phosphate + Palmitoyl-ACP (n-C16:0ACP) => Acyl carrier protein + 1,2-dihexadecanoyl-sn-glycerol 3-phosphate in the cytosol. 1-hexadecanoyl-sn-glycerol 3-phosphate O-acyltransferase (n-C16:0) (EC 2.3.1.51), encoded by WP_090339000.1 or WP_090339511.1 or WP_090339820.1 or WP_090343482.1.
- Glycerol 3-phosphate + Cis-hexadec-9-enoyl-[acyl-carrier protein] (n-C16:1) => 1-hexadec-9-enoyl-sn-glycerol 3-phosphate + Acyl carrier protein in the cytosol. Glycerol-3-phosphate acyltransferase (C16:1) (EC 2.3.1.15), no gene assigned.
- 1-hexadec-9-enoyl-sn-glycerol 3-phosphate + Cis-hexadec-9-enoyl-[acyl-carrier protein] (n-C16:1) => Acyl carrier protein + 1,2-dihexadec-9-enoyl-sn-glycerol 3-phosphate in the cytosol. 1-hexadec-7-enoyl-sn-glycerol 3-phosphate O-acyltransferase (n-C16:1) (EC 2.3.1.51), encoded by WP_090339000.1 or WP_090339511.1.
- Glycerol 3-phosphate + Octadecanoyl-ACP (n-C18:0ACP) => 1-octadecanoyl-sn-glycerol 3-phosphate + Acyl carrier protein in the cytosol. Glycerol-3-phosphate acyltransferase (C18:0) (EC 2.3.1.15), no gene assigned.
- 1-octadecanoyl-sn-glycerol 3-phosphate + Octadecanoyl-ACP (n-C18:0ACP) => Acyl carrier protein + 1,2-dioctadecanoyl-sn-glycerol 3-phosphate in the cytosol. 1-octadecanoyl-sn-glycerol 3-phosphate O-acyltransferase (n-C18:0) (EC 2.3.1.51), encoded by WP_090339000.1 or WP_090339511.1.
- Glycerol 3-phosphate + NAD+ <=> Dihydroxyacetone phosphate + H+ + NADH in the cytosol. Glycerol-3-phosphate dehydrogenase (NAD) (EC 1.1.1.94), encoded by WP_090339060.1 or WP_090339525.1 or WP_090341494.1 or WP_090345006.1 or WP_090345981.1.
- 2-tetradec-7-enoyl-sn-glycerol 3-phosphate + H2O => Glycerol 3-phosphate + 2 H+ + Tetradecenoate (n-C14:1) in the cytosol. Lysophospholipase L2 (2-acylglycerophosphotidate, n-C14:1) (EC 3.1.1.5), no gene assigned.
- 2-Acyl-sn-glycero-3-phosphoethanolamine (n-C14:1) + ATP + Tetradecenoate (n-C14:1) => AMP + Phosphatidylethanolamine (ditetradec-7-enoyl, n-C14:1) + Diphosphate in the cytosol. 2-acyl-glycerophospho-ethanolamine acyltransferase (n-C14:1), encoded by WP_090345805.1.
- 2-Acyl-sn-glycero-3-phosphoglycerol (n-C14:1) + ATP + Tetradecenoate (n-C14:1) => AMP + Phosphatidylglycerol (ditetradec-7-enoyl, n-C14:1) + Diphosphate in the cytosol. 2-acyl-glycerophospho-glycerol acyltransferase (n-C14:1), encoded by WP_090345805.1.
- 2-Acyl-sn-glycero-3-phosphoethanolamine (n-C16:0) + H2O => Sn-Glycero-3-phosphoethanolamine + H+ + Hexadecanoate (n-C16:0) in the cytosol. Lysophospholipase L2 (2-acylglycerophosphoethanolamine, n-C16:0) (EC 3.1.1.5), encoded by WP_090346334.1.
- Sn-Glycero-3-phosphoethanolamine + H2O => Ethanolamine + Glycerol 3-phosphate + H+ in the cytosol. Glycerophosphodiester phosphodiesterase (Glycerophosphoethanolamine) (EC 3.1.4.46), encoded by WP_090346248.1.
- 2-Acyl-sn-glycero-3-phosphoethanolamine (n-C16:0) + ATP + Hexadecanoate (n-C16:0) => AMP + Phosphatidylethanolamine (dihexadecanoyl, n-C16:0) + Diphosphate in the cytosol. 2-acyl-glycerophospho-ethanolamine acyltransferase (n-C16:0) (EC 2.3.1.40), encoded by WP_090345805.1.
- 2-Acyl-sn-glycero-3-phosphoglycerol (n-C16:0) + ATP + Hexadecanoate (n-C16:0) => AMP + Phosphatidylglycerol (dihexadecanoyl, n-C16:0) + Diphosphate in the cytosol. 2-acyl-glycerophospho-glycerol acyltransferase (n-C16:0), encoded by WP_090345805.1.
- 2-Acyl-sn-glycero-3-phosphoethanolamine (n-C18:0) + H2O => Sn-Glycero-3-phosphoethanolamine + H+ + Octadecanoate (n-C18:0) in the cytosol. Lysophospholipase L2 (2-acylglycerophosphoethanolamine, n-C18:0) (EC 3.1.1.5), encoded by WP_090346334.1.
- 2-Acyl-sn-glycero-3-phosphoglycerol (n-C14:0) + H2O => Glycerophosphoglycerol + H+ + Tetradecanoate (n-C14:0) in the cytosol. Lysophospholipase L2 (2-acylglycerophosphoglycerol, n-C14:0), no gene assigned.
- Glycerophosphoglycerol + H2O => Glycerol + Glycerol 3-phosphate + H+ in the cytosol. Glycerophosphodiester phosphodiesterase (Glycerophosphoglycerol) (EC 3.1.4.46), no gene assigned.
- 2-Acyl-sn-glycero-3-phosphoethanolamine (n-C14:0) + ATP + Tetradecanoate (n-C14:0) => AMP + Phosphatidylethanolamine (ditetradecanoyl, n-C14:0) + Diphosphate in the cytosol. 2-acyl-glycerophospho-ethanolamine acyltransferase (n-C14:0), encoded by WP_090345805.1.
- 2-Acyl-sn-glycero-3-phosphoglycerol (n-C14:0) + ATP + Tetradecanoate (n-C14:0) => AMP + Phosphatidylglycerol (ditetradecanoyl, n-C14:0) + Diphosphate in the cytosol. 2-acyl-glycerophospho-glycerol acyltransferase (n-C14:0), encoded by WP_090345805.1.
- 2-Acyl-sn-glycero-3-phosphoglycerol (n-C16:0) + H2O => Glycerophosphoglycerol + H+ + Hexadecanoate (n-C16:0) in the cytosol. Lysophospholipase L2 (2-acylglycerophosphoglycerol, n-C16:0), no gene assigned.
- H2O + 1,2-ditetradecanoyl-sn-glycerol 3-phosphate => 1,2-Diacyl-sn-glycerol (ditetradecanoyl, n-C14:0) + Phosphate in the periplasm. Phosphatidate phosphatase (periplasmic, n-C14:0), no gene assigned.
- H2O + 1,2-dioctadecanoyl-sn-glycerol 3-phosphate => 1,2-Diacyl-sn-glycerol (dioctadecanoyl, n-C18:0) + Phosphate in the periplasm. Phosphatidate phosphatase (periplasmic, n-C18:0), no gene assigned.
- H2O + 1,2-dioctadec-11-enoyl-sn-glycerol 3-phosphate => 1,2-Diacyl-sn-glycerol (dioctadec-11-enoyl, n-C18:1) + Phosphate in the periplasm. Phosphatidate phosphatase (periplasmic, n-C18:1), no gene assigned.
- H2O + Phosphatidylglycerophosphate (ditetradecanoyl, n-C14:0) => Phosphatidylglycerol (ditetradecanoyl, n-C14:0) + Phosphate in the periplasm. Phosphatidylglycerol phosphate phosphatase (periplasm, n-C14:0), no gene assigned.
- H2O + Phosphatidylglycerol (ditetradecanoyl, n-C14:0) => 2-Acyl-sn-glycero-3-phosphoglycerol (n-C14:0) + H+ + Tetradecanoate (n-C14:0) in the periplasm. Phospholipase A1 (phosphatidylglycerol, n-C14:0) (periplasm), no gene assigned.
- H2O + Phosphatidylglycerophosphate (dihexadecanoyl, n-C16:0) => Phosphatidylglycerol (dihexadecanoyl, n-C16:0) + Phosphate in the periplasm. Phosphatidylglycerol phosphate phosphatase (periplasm, n-C16:0) (EC 3.1.3.27), no gene assigned.
- H2O + Phosphatidylglycerol (dihexadecanoyl, n-C16:0) => 2-Acyl-sn-glycero-3-phosphoglycerol (n-C16:0) + H+ + Hexadecanoate (n-C16:0) in the periplasm. Phospholipase A1 (phosphatidylglycerol, n-C16:0) (periplasm), no gene assigned.
- H2O + 1,2-didodecanoyl-sn-glycerol 3-phosphate => 2-dodecanoyl-sn-glycerol 3-phosphate + Dodecanoate (n-C12:0) in the periplasm. Phospholipase A1 (phosphatidate, n-C12:0) (periplasm) (EC 3.1.1.32), no gene assigned.
- H2O + 1,2-ditetradec-7-enoyl-sn-glycerol 3-phosphate => 2-tetradec-7-enoyl-sn-glycerol 3-phosphate + Tetradecenoate (n-C14:1) in the periplasm. Phospholipase A1 (phosphatidate, n-C14:1) (periplasm) (EC 3.1.1.32), no gene assigned.
- H2O + Phosphatidylethanolamine (didodecanoyl, n-C12:0) => 2-Acyl-sn-glycero-3-phosphoethanolamine (n-C12:0) + Dodecanoate (n-C12:0) + H+ in the periplasm. Phospholipase A1 (phosphatidylethanolamine, n-C12:0) (periplasm), no gene assigned.
- H2O + Phosphatidylethanolamine (ditetradecanoyl, n-C14:0) => 2-Acyl-sn-glycero-3-phosphoethanolamine (n-C14:0) + H+ + Tetradecanoate (n-C14:0) in the periplasm. Phospholipase A1 (phosphatidylethanolamine, n-C14:0) (periplasm), no gene assigned.
- H2O + Phosphatidylethanolamine (ditetradec-7-enoyl, n-C14:1) => 2-Acyl-sn-glycero-3-phosphoethanolamine (n-C14:1) + H+ + Tetradecenoate (n-C14:1) in the periplasm. Phospholipase A1 (phosphatidylethanolamine, n-C14:1) (periplasm), no gene assigned.
- H2O + Phosphatidylethanolamine (dihexadecanoyl, n-C16:0) => 2-Acyl-sn-glycero-3-phosphoethanolamine (n-C16:0) + H+ + Hexadecanoate (n-C16:0) in the periplasm. Phospholipase A1 (phosphatidylethanolamine, n-C16:0) (periplasm) (EC 3.1.1.32), no gene assigned.
- H2O + Phosphatidylethanolamine (dihexadec-9enoyl, n-C16:1) => 2-Acyl-sn-glycero-3-phosphoethanolamine (n-C16:1) + H+ + Hexadecenoate (n-C16:1) in the periplasm. Phospholipase A1 (phosphatidylethanolamine, n-C16:1) (periplasm), no gene assigned.
- H2O + Phosphatidylethanolamine (dioctadecanoyl, n-C18:0) => 2-Acyl-sn-glycero-3-phosphoethanolamine (n-C18:0) + H+ + Octadecanoate (n-C18:0) in the periplasm. Phospholipase A1 (phosphatidylethanolamine, n-C18:0) (periplasm) (EC 3.1.1.32), no gene assigned.
- H2O + Phosphatidylethanolamine (dioctadec-11-enoyl, n-C18:1) => 2-Acyl-sn-glycero-3-phosphoethanolamine (n-C18:1) + H+ + Octadecenoate (n-C18:1) in the periplasm. Phospholipase A1 (phosphatidylethanolamine, n-C18:1) (periplasm), no gene assigned.
- H2O + Phosphatidylglycerol (didodecanoyl, n-C12:0) => 2-Acyl-sn-glycero-3-phosphoglycerol (n-C12:0) + Dodecanoate (n-C12:0) + H+ in the periplasm. Phospholipase A1 (phosphatidylglycerol, n-C12:0) (periplasm), no gene assigned.
- H2O + Phosphatidylglycerol (ditetradec-7-enoyl, n-C14:1) => 2-Acyl-sn-glycero-3-phosphoglycerol (n-C14:1) + H+ + Tetradecenoate (n-C14:1) in the periplasm. Phospholipase A1 (phosphatidylglycerol, n-C14:1) (periplasm), no gene assigned.
- H2O + Phosphatidylglycerol (dioctadecanoyl, n-C18:0) => 2-Acyl-sn-glycero-3-phosphoglycerol (n-C18:0) + H+ + Octadecanoate (n-C18:0) in the periplasm. Phospholipase A1 (phosphatidylglycerol, n-C18:0) (periplasm), no gene assigned.
- H2O + Phosphatidylglycerol (dioctadec-11-enoyl, n-C18:1) => 2-Acyl-sn-glycero-3-phosphoglycerol (n-C18:1) + H+ + Octadecenoate (n-C18:1) in the periplasm. Phospholipase A1 (phosphatidylglycerol, n-C18:1) (periplasm), no gene assigned.
- H2O + 1,2-dihexadec-9-enoyl-sn-glycerol 3-phosphate => 1-hexadec-9-enoyl-sn-glycerol 3-phosphate + H+ + Hexadecenoate (n-C16:1) in the periplasm. Phospholipase A2 (phosphatidate, n-C16:1) (periplasm), no gene assigned.
- 1-hexadec-9-enoyl-sn-glycerol 3-phosphate + H2O => Glycerol 3-phosphate + H+ + Hexadecenoate (n-C16:1) in the periplasm. Lysophospholipase L1 (2-acylglycerophosphotidate, n-C16:1) (periplasm), no gene assigned.
- H2O + Cdp diacylglycerol (C16:0, C19:0) => CMP + 2 H+ + 1,2-sn-glycerol 3-phosphate in the cytosol. CDP-Diacylglycerol pyrophostatase (C16:0, C19:0), no gene assigned.
- CTP + H+ + 1,2-sn-glycerol 3-phosphate => Diphosphate + Cdp diacylglycerol (C16:0, C19:0) in the cytosol. CDP-diacylglycerol synthetase (C16:0, C19:0), encoded by WP_090338833.1.
- H2O + Cdp diacylglycerol (C19:0, C19:0) => CMP + 2 H+ + 1,2-sn-glycerol 3-phosphate in the cytosol. CDAPPA190, no gene assigned.
- CTP + H+ + 1,2-sn-glycerol 3-phosphate => Diphosphate + Cdp diacylglycerol (C19:0, C19:0) in the cytosol. DASYN190190, encoded by WP_090338833.1.

Genes: WP_090345805.1, WP_090339511.1, WP_090339000.1, WP_090339820.1, WP_090343482.1, WP_090339520.1, WP_090343927.1, WP_090345214.1, WP_090339004.1, WP_090343648.1, WP_090338833.1, WP_090339822.1, WP_090339060.1, WP_090339525.1, WP_090341494.1, WP_090345006.1, WP_090345981.1, WP_090346248.1, WP_090346334.1, WP_090342439.1, WP_090344206.1, WP_090338640.1, WP_090338638.1